# Bacterial secretion system - Alcaligenes parafaecalis HL2
KEGG pathway apar03070
Organism: Alcaligenes parafaecalis HL2 (Prokaryotes > Bacteria > Betaproteobacteria > Burkholderiales)
The steps and any description are KEGG's general ones. This genome's genes are matched to them by orthology.
Only part of this genome's gene assignments is listed here.
Class: Environmental Information Processing > Membrane transport

## Genes
* gspE (AB1Z35_08105): general secretion pathway protein E [K02454; EC 7.4.2.8]
* gspG (AB1Z35_08150): general secretion pathway protein G [K02456]
* gspK (AB1Z35_08130): general secretion pathway protein K [K02460]
* secG (AB1Z35_07115): preprotein translocase subunit SecG [K03075]
